FAD biosynthesis in Spiribacter salinus M19-40

Class: Cofactor biosynthesis. Proteins placed by automatic annotation (unreviewed entries).

Sub-pathway: FAD from FMN
Step 1 of 1: FAD synthase (EC 2.7.7.2); riboflavin kinase (EC 2.7.1.26). Genes: SPISAL_06710 (R4VGU2)
  FMN + ATP + H(+) = FAD + diphosphate [RHEA:17237]
  riboflavin + ATP = FMN + ADP + H(+) [RHEA:14357]
